Organism: Periweissella fabalis. Proteins placed by automatic annotation (unreviewed entries).

Sub-pathway: carbamoyl phosphate from bicarbonate
Step 1 of 1: carbamoyl-phosphate synthase (glutamine-hydrolyzing) (EC 6.3.5.5). Genes: carA (HF964_05625, A0A7X6N5C0), carA (HF964_00280, A0A7X6S1Q4)
  hydrogencarbonate + L-glutamine + 2 ATP + H2O = carbamoyl phosphate + L-glutamate + 2 ADP + phosphate + 2 H(+) [RHEA:18633]
  L-glutamine + H2O = L-glutamate + NH4(+) [RHEA:15889]
Step 1 of 1: carbamoyl-phosphate synthase (glutamine-hydrolyzing) (EC 6.3.5.5); carbamoyl-phosphate synthase (ammonia) (EC 6.3.4.16). Genes: carB (HF964_05620, A0A7X6N2U7)
  hydrogencarbonate + L-glutamine + 2 ATP + H2O = carbamoyl phosphate + L-glutamate + 2 ADP + phosphate + 2 H(+) [RHEA:18633]
  hydrogencarbonate + NH4(+) + 2 ATP = carbamoyl phosphate + 2 ADP + phosphate + 2 H(+) [RHEA:18029]

Not placed at a step:
Other members. Genes: argR (HF964_07470, A0A7X6N2Q8), argR (HF964_05820, A0A7X6S377)

Pathway: L-arginine biosynthesis (amino-acid biosynthesis) in Periweissella fabalis.
